Carbohydrate metabolism > starch metabolism > biosynthesis > ISA1-ISA2 isoamylase-type starch debranching complex
Oryza sativa ssp. indica, MapMan bin assignment (PLAZA 5.0)

Identifier: 3.2.2.6
Parent bin: Carbohydrate metabolism > starch metabolism > biosynthesis
Child terms with annotated genes: Carbohydrate metabolism > starch metabolism > biosynthesis > ISA1-ISA2 isoamylase-type starch debranching complex > component ISA2 (1)

Carbohydrate metabolism > starch metabolism > biosynthesis > ISA1-ISA2 isoamylase-type starch debranching complex > component ISA2 (1):
- OsR498G0510777600.01
